Valine, leucine, and isoleucine metabolism in Brachyspira murdochii DSM 12563
Subsystem of EMBL GEMs Brachyspira murdochii DSM 12563, a genome-scale metabolic model of Brachyspira murdochii DSM 12563. It holds 12 reactions and 9 genes.
The model file names no subsystems; reactions are grouped by the subsystem or pathway that their identifiers have in BiGG, VMH, KEGG or MetaCyc, so a group may be only a fragment of its pathway.

- 2-Oxobutanoate + H+ + Pyruvate => (S)-2-Aceto-2-hydroxybutanoate + CO2 in the cytosol. 2-aceto-2-hydroxybutanoate synthase (EC 2.2.1.6), encoded by (WP_013112665.1 and WP_013114662.1) or (WP_013114661.1 and WP_013114662.1).
- (S)-2-Aceto-2-hydroxybutanoate + H+ + NADPH <=> (R)-2,3-Dihydroxy-3-methylpentanoate + NADP+ in the cytosol. Ketol-acid reductoisomerase (2-Acetolactate) (EC 1.1.1.86), encoded by WP_013114663.1.
- (R)-2,3-Dihydroxy-3-methylpentanoate => (S)-3-Methyl-2-oxopentanoate + H2O in the cytosol. Dihydroxy-acid dehydratase (2,3-dihydroxy-3-methylpentanoate) (EC 4.2.1.9), encoded by WP_013112594.1.
- H+ + 2 Pyruvate => (S)-2-Acetolactate + CO2 in the cytosol. Acetolactate synthase (EC 2.2.1.6), encoded by WP_013112665.1 or WP_013114661.1 or (WP_013114661.1 and WP_013114662.1).
- (R)-2,3-Dihydroxy-3-methylbutanoate + NADP+ <=> (S)-2-Acetolactate + H+ + NADPH in the cytosol. Ketol-acid reductoisomerase (2,3-dihydroxy-3-methylbutanoate) (EC 1.1.1.86), encoded by WP_013114663.1.
- (R)-2,3-Dihydroxy-3-methylbutanoate => 3-Methyl-2-oxobutanoate + H2O in the cytosol. Dihydroxy-acid dehydratase (2,3-dihydroxy-3-methylbutanoate) (EC 4.2.1.9), encoded by WP_013112594.1.
- 3-Methyl-2-oxobutanoate + Acetyl-CoA + H2O => 3-Carboxy-3-hydroxy-4-methylpentanoate + CoA + H+ in the cytosol. 2-isopropylmalate synthase (EC 2.3.3.13), encoded by WP_013114664.1.
- 2-Isopropylmaleate + H2O <=> 3-Carboxy-3-hydroxy-4-methylpentanoate in the cytosol. 2-isopropylmalate hydratase (EC 4.2.1.33), encoded by WP_008727503.1 and WP_013114665.1.
- 3-Carboxy-2-hydroxy-4-methylpentanoate + NAD+ => 3-Carboxy-4-methyl-2-oxopentanoate + H+ + NADH in the cytosol. 3-isopropylmalate dehydrogenase (EC 1.1.1.85), encoded by WP_013114666.1.
- 3-Carboxy-4-methyl-2-oxopentanoate + H+ => 4-Methyl-2-oxopentanoate + CO2 in the cytosol. 2-Oxo-4-methyl-3-carboxypentanoate decarboxylation (EC 1.1.1.85), encoded by WP_013114666.1 (can also be spontaneous).
- 4-Methyl-2-oxopentanoate + L-Glutamate => 2-Oxoglutarate + L-Leucine in the cytosol. Leucine transaminase (irreversible) (EC 2.6.1.67), no gene assigned.
- 3-Carboxy-2-hydroxy-4-methylpentanoate <=> 2-Isopropylmaleate + H2O in the cytosol. 3-isopropylmalate dehydratase (EC 4.2.1.33), encoded by WP_008727503.1 and WP_013114665.1.

Genes: WP_013112665.1, WP_013114662.1, WP_013114661.1, WP_013112594.1, WP_013114666.1, WP_008727503.1, WP_013114665.1, WP_013114664.1, WP_013114663.1